Transport, Outer Membrane Porin in Oceanithermus profundus DSM 14977
Subsystem of EMBL GEMs Oceanithermus profundus DSM 14977, a genome-scale metabolic model of Oceanithermus profundus DSM 14977. It holds 19 reactions.
The model file names no subsystems; reactions are grouped by the subsystem or pathway that their identifiers have in BiGG, VMH, KEGG or MetaCyc, so a group may be only a fragment of its pathway.

1. LalaDgluMdap (tripeptide) transport via diffusion (extracellular to periplasm) (3PEPTtex)
   L-alanine-D-glutamate-meso-2,6-diaminoheptanedioate [extracellular space] <=> L-alanine-D-glutamate-meso-2,6-diaminoheptanedioate [periplasm]

2. D-alanyl-D-alanine (DalaDala) transport via diffusion (extracellular to periplasm) (ALAALAtex)
   D-Alanyl-D-alanine [extracellular space] <=> D-Alanyl-D-alanine [periplasm]

3. L-arginine transport via diffusion (extracellular to periplasm) (ARGtex)
   L-Arginine [extracellular space] <=> L-Arginine [periplasm]

4. Cobalt (Co+2) transport via diffusion (extracellular to periplasm) (COBALT2tex)
   Co2+ [extracellular space] <=> Co2+ [periplasm]

5. Copper (Cu+1) transport via diffusion (extracellular to periplasm) (CUtex)
   Cu+ [extracellular space] <=> Cu+ [periplasm]

6. L-cysteine transport via diffusion (extracellular to periplasm) (CYStex)
   L-Cysteine [extracellular space] <=> L-Cysteine [periplasm]

7. D-arabinose transport via diffusion (extracellular to periplasm) (DARBtex)
   D Arabinose [extracellular space] <=> D Arabinose [periplasm]

8. Decanoate transport via diffusion (extracellular to periplasm) (DCAtex)
   Decanoate (n-C10:0) [extracellular space] <=> Decanoate (n-C10:0) [periplasm]

9. Glycero-3-phosphocholine transport via diffusion (extracellular to periplasm) (G3PCtex)
   Sn-Glycero-3-phosphocholine [extracellular space] <=> Sn-Glycero-3-phosphocholine [periplasm]

10. Glycerophosphserine transport via diffusion (extracellular to periplasm) (G3PStex)
   Glycerophosphoserine [extracellular space] <=> Glycerophosphoserine [periplasm]

11. L-glutamine transport via diffusion (extracellular to periplasm) (GLNtex)
   L-Glutamine [extracellular space] <=> L-Glutamine [periplasm]

12. H2O transport via diffusion (extracellular to periplasm) (H2Otex)
   H2O [extracellular space] <=> H2O [periplasm]
   Genes: none (spontaneous)

13. Mercury (Hg+2) transport via diffusion (extracellular to periplasm) (HG2tex)
   Hg2+ [extracellular space] <=> Hg2+ [periplasm]

14. Hexanoate transport via diffusion (extracellular to periplasm) (HXAtex)
   Hexanoate (n-C6:0) [extracellular space] <=> Hexanoate (n-C6:0) [periplasm]

15. Ammonia transport via diffusion (extracellular to periplasm) (NH4tex)
   Ammonium [extracellular space] <=> Ammonium [periplasm]
   Genes: none (spontaneous)

16. Octanoate transport via diffusion (extracellular to periplasm) (OCTAtex)
   Octanoate (n-C8:0) [extracellular space] <=> Octanoate (n-C8:0) [periplasm]

17. Putrescine transport via diffusion (extracellular to periplasm) (PTRCtex)
   Putrescine [extracellular space] <=> Putrescine [periplasm]

18. Ribose transport via diffusion (extracellular to periplasm) (RIBtex)
   D-Ribose [extracellular space] <=> D-Ribose [periplasm]

19. Thiamine transport via diffusion (extracellular to periplasm) (THMtex)
   Thiamin [extracellular space] <=> Thiamin [periplasm]